Organism: Marinomonas communis. Proteins placed by automatic annotation (unreviewed entries).

Sub-pathway: sn-glycerol 3-phosphate from glycerol
Step 1 of 1: glycerol kinase (EC 2.7.1.30). Genes: glpK (C8D85_1029, A0A4R6X940)
  glycerol + ATP = sn-glycerol 3-phosphate + ADP + H(+) [RHEA:21644]

Pathway: glycerol degradation via glycerol kinase pathway (polyol metabolism) in Marinomonas communis.
